Mannan Metabolism in Flavobacterium gilvum EM1308
Subsystem of EMBL GEMs Flavobacterium gilvum EM1308, a genome-scale metabolic model of Flavobacterium gilvum EM1308. It holds 3 reactions and 1 gene.
The model file names no subsystems; reactions are grouped by the subsystem or pathway that their identifiers have in BiGG, VMH, KEGG or MetaCyc, so a group may be only a fragment of its pathway.

1. Mannase
   H2O + Mannotetraose → D-Mannose + Mannotriose (beta-1,4)  (cytosol)
   Genes: WP_035635282.1

2. Mannase
   H2O + Mannotriose (beta-1,4) → D-Mannose + Mannobiose (beta-1,4)  (cytosol)
   Genes: WP_035635282.1

3. Mannase
   H2O + Mannobiose (beta-1,4) → 2 D-Mannose  (cytosol)
   Genes: WP_035635282.1